MapMan bin: Lipid metabolism > glycerolipid biosynthesis > triacylglycerol > acyl-CoA:diacylglycerol acyltransferase activities > cytosolic acyl-CoA:diacylglycerol acyltransferase (DGAT3)
Species: Ceratophyllum demersum
Database: MapMan bin assignment (PLAZA 5.0)
Identifier: 5.2.3.1.3
Parent bin: Lipid metabolism > glycerolipid biosynthesis > triacylglycerol > acyl-CoA:diacylglycerol acyltransferase activities

Genes assigned to this bin (2):
- CDE02G3050
- CDE09G0185
